One subsystem of Path2Models BMID000000141102, a genome-scale metabolic model of Pelotomaculum thermopropionicum (strain DSM 13744 / JCM 10971 / SI): 1 reaction and 1 gene.
The model assigns no subsystems; reactions are grouped by the KEGG pathway of their KEGG reaction, so a group may be only a fragment of its pathway. Arrows are two-way because the pipeline did not curate directions.

- H(+) + beta-D-glucose 6-phosphate(2-) + ADP <=> ATP + D-glucopyranose in the intracellular. ATP:D-glucose 6-phosphotransferase (EC 2.7.1.1, 2.7.1.2), encoded by PTH_2734.

Subsystem: Butirosin and neomycin biosynthesis